Organism: Rosistilla oblonga. Proteins placed by automatic annotation (unreviewed entries).

Member: 3-hydroxyacyl-CoA dehydrogenase (EC 1.1.1.35). Genes: fadJ_2 (Mal33_41020, A0A518IYC4)
  a (3S)-3-hydroxyacyl-CoA + NAD(+) = a 3-oxoacyl-CoA + NADH + H(+) [RHEA:22432]

Pathway: fatty acid beta-oxidation (lipid metabolism) in Rosistilla oblonga.
